Organism: Brochothrix campestris FSL F6-1037. Proteins placed by automatic annotation (unreviewed entries).

Sub-pathway: heme O from protoheme
Step 1 of 1: heme o synthase (EC 2.5.1.141). Genes: ctaB (BCAMP_02695, W7CQ17)
  heme b + (2E,6E)-farnesyl diphosphate + H2O = Fe(II)-heme o + diphosphate [RHEA:28070]

Pathway: heme O biosynthesis (porphyrin-containing compound metabolism) in Brochothrix campestris FSL F6-1037.
